Organism: Punica granatum
Source: MapMan bin assignment (PLAZA 5.0)

Genes assigned to this bin (1):
- PGR102G0082

MapMan bin: RNA processing > pre-mRNA splicing > U2-type-intron-specific major spliceosome > U2 small nuclear ribonucleoprotein particle (snRNP) > splicing factor 3B complex > component SF3B6
Identifier: 16.2.1.2.4.6
Parent bin: RNA processing > pre-mRNA splicing > U2-type-intron-specific major spliceosome > U2 small nuclear ribonucleoprotein particle (snRNP) > splicing factor 3B complex
